A KEGG organism pathway
Organism: Silurus meridionalis (southern catfish) (Eukaryotes > Animals > Fishes > Siluriformes)
Projected from a reference pathway through KEGG orthologs, so not all of it need apply to this organism.

Genes
eef1a1l3 (124375562): elongation factor 1-alpha-like [K03231]
124375991: elongation factor 1-alpha [K03231]
eef1a1l2 (124375992): eukaryotic translation elongation factor 1 alpha 1, like 2 [K03231]
eef1a1b (124378076): elongation factor 1-alpha 1b [K03231]
eef1a1a (124395055): LOW QUALITY PROTEIN: elongation factor 1-alpha 1a [K03231]
eef1a2 (124399211): elongation factor 1-alpha 2 [K03231]
senp2 (124391497): sentrin-specific protease 2 [K03345; EC 3.4.22.68]
nmd3 (124403354): 60S ribosomal export protein NMD3 [K07562]
ran (124386578): GTP-binding nuclear protein Ran [K07936]
tprb (124377013): nucleoprotein TPR [K09291]
tpra (124394175): nucleoprotein TPR [K09291]
ube2ia (124376168): SUMO-conjugating enzyme UBC9-B [K10577]
ube2ib (124384297): SUMO-conjugating enzyme UBC9-A [K10577]
124381769: small ubiquitin-related modifier 2 [K12160]
sumo1 (124382758): small ubiquitin-related modifier 1 [K12160]
sumo3a (124385765): small ubiquitin-related modifier 3-like [K12160]
sumo2a (124386595): small ubiquitin like modifier 2a [K12160]
ranbp2 (124382873): E3 SUMO-protein ligase RanBP2 isoform X1 [K12172; EC 2.3.2.-]
ddx39b (124381969): DEAD (Asp-Glu-Ala-Asp) box polypeptide 39B isoform X1 [K12812; EC 5.6.2.7]
acin1b (124387262): apoptotic chromatin condensation inducer in the nucleus [K12875]
rbm8a (124403649): RNA-binding protein 8A [K12876]
magoh (124399772): protein mago nashi [K12877]
thoc1 (124388068): THO complex subunit 1 [K12878]
thoc2 (124386144): THO complex subunit 2 [K12879]
thoc3 (124385634): THO complex subunit 3 [K12880]
alyref (124397296): THO complex subunit 4 [K12881]
ncbp1 (124392286): nuclear cap-binding protein subunit 1 [K12882]
ncbp2 (124391092): nuclear cap-binding protein subunit 2 [K12883]
eif4a3 (124391609): eukaryotic initiation factor 4A-III [K13025; EC 5.6.2.7]
pnn (124390535): pinin [K13114]
snupn (124392228): snurportin-1 [K13151]
srrm1 (124389973): serine/arginine repetitive matrix protein 1 [K13171]
thoc5 (124392933): THO complex subunit 5 [K13174]
thoc6 (124396813): THO complex subunit 6 [K13175]
thoc7 (124402015): THO complex subunit 7 [K13176]
sec13 (124401984): protein SEC13 homolog [K14004]
nxf1a (124386365): nuclear RNA export factor 1 isoform X1 [K14284]
nxf1b (124397679): nuclear RNA export factor 1 [K14284]
nxt2 (124385983): NTF2-related export protein 2 [K14285]
xpot (124392487): exportin-T [K14288]
124381563: exportin-5 [K14289]
xpo1a (124378170): exportin-1 [K14290]
xpo1b (124389875): exportin-1 isoform X1 [K14290]
phax (124393053): phosphorylated adapter RNA export protein [K14291]
kpnb1 (124376269): importin subunit beta-1 [K14293]
pym1 (124399558): partner of Y14 and mago [K14294]
nup50 (124401777): nuclear pore complex protein Nup50 [K14295]
nup153 (124376045): nuclear pore complex protein Nup153 [K14296]
nup98 (124397897): nuclear pore complex protein Nup98-Nup96 [K14297]
rae1 (124397675): mRNA export factor [K14298]
seh1l (124376165): nucleoporin SEH1 [K14299]
nup133 (124378340): nuclear pore complex protein Nup133 [K14300]
nup107 (124401528): nuclear pore complex protein Nup107 [K14301]
nup37 (124401325): nuclear pore complex protein Nup37 [K14302]
nup160 (124386451): nuclear pore complex protein Nup160 [K14303]
nup85 (124381762): nuclear pore complex protein Nup85 [K14304]
nup43 (124401152): nuclear pore complex protein Nup43 [K14305]
nup62l (124385678): nuclear pore complex protein Nup62 [K14306]
nup58 (124403612): nucleoporin p58/p45 [K14307]
nup54 (124398308): nuclear pore complex protein Nup54 [K14308]
nup93 (124395735): nuclear pore complex protein Nup93 [K14309]
nup205 (124395849): nuclear pore complex protein Nup205 [K14310]
nup188 (124398143): nuclear pore complex protein Nup188 [K14311]
nup155 (124393725): nuclear pore complex protein Nup155 [K14312]
nup210 (124399115): nuclear pore complex protein Nup210 [K14314]
ndc1 (124394948): nucleoporin NDC1 [K14315]
pom121 (124393230): nuclear pore complex protein Nup121 [K14316]
nup214 (124379394): nuclear pore complex protein Nup214 [K14317]
nup88 (124379525): nuclear pore complex protein Nup88 [K14318]
rangap1a (124381966): Ran GTPase-activating protein 1 [K14319]
rangap1b (124388380): Ran GTPase-activating protein 1 [K14319]
aaas (124400404): aladin [K14320]
nup42 (124392170): nucleoporin-like protein 2 [K14321]
casc3 (124396726): protein CASC3 [K14323]
sap18 (124383077): histone deacetylase complex subunit SAP18 [K14324]
124397062: RNA-binding protein with serine-rich domain 1 [K14325]
upf1 (124403085): regulator of nonsense transcripts 1 isoform X1 [K14326; EC 5.6.2.5, 5.6.2.3]
upf2 (124392530): regulator of nonsense transcripts 2 [K14327]
upf3a (124380250): regulator of nonsense transcripts 3 [K14328]
upf3b (124386373): regulator of nonsense transcripts 3 [K14328]
kpna6 (124381982): importin subunit alpha-6/7 [K15042]
kpna5 (124403010): importin subunit alpha-6/7 [K15042]
124388539: importin subunit alpha-1/8 [K15043]
kpna7 (124393255): importin subunit alpha-1/8 [K15043]
kpna2 (124397352): importin subunit alpha-1/8 [K15043]
tnpo3 (124401123): transportin-3 [K15436]
cse1l (124402508): exportin-2 (importin alpha re-exporter) [K18423]
xpo7 (124393534): exportin-7 [K18460]
ddx19b (124402226): ATP-dependent RNA helicase DDX19B [K18655; EC 5.6.2.7]
gle1 (124400106): nucleoporin GLE1 [K18723]
tnpo2b (124378347): transportin-2 [K18727]
tnpo2a (124396616): transportin-2 [K18727]
ipo8 (124401661): importin-8 [K18755]
ipo4 (124384010): importin-4 [K20221]
ipo5 (124377874): importin-5 [K20222]
ipo7 (124391061): importin-7 [K20223]
ipo9 (124402184): importin-9 isoform X1 [K20224]
tmem33 (124385558): transmembrane protein 33 [K20724]
kpna3 (124378284): importin subunit alpha-4/3 [K23583]
kpna4 (124402808): importin subunit alpha-4/3 [K23583]
124375397: importin subunit alpha-5-like [K23940]
ahctf1 (124390297): protein ELYS [K25129]
ipo11 (124399861): importin-11 [K25201]
xpo4 (124383123): exportin-4 [K25203]
xpo6 (124396836): exportin-6 [K25204]

The pathway described above: Nucleocytoplasmic transport - Silurus meridionalis (southern catfish)
KEGG pathway smeo03013
Class: Genetic Information Processing > Translation

The exchange of molecules between the nucleus and cytoplasm is mediated through nuclear pore complexes (NPCs) embedded in the nuclear envelope. The NPC is composed of highly conserved, distinct structural modules: the inner pore ring, the cytoplasmic and nuclear rings as well as the cytoplasmic filaments and the nuclear basket. Nuclear transport receptors (e.g. importins and exportins) mediate translocation of cargos through the NPC. Cargo proteins harbouring a nuclear export signal (NES) bind to exportins and Ran-GTP to form an export complex in the nucleoplasm. Nuclear export of bulk mRNA is provided by the non-karyopherin transport proteins TAP-p15 in a Ran-GTP-independent manner. Several EJC factors are known to function in mRNA export.
